Pathway: Biosynthesis of siderophore group nonribosomal peptides - Corynebacterium geronticis
KEGG pathway cgk01053
Organism: Corynebacterium geronticis (Prokaryotes > Bacteria > Actinomycetota > Corynebacterium)
Derived from the reference map by orthology, which does not show that the pathway is active here.
Class: Metabolism > Metabolism of terpenoids and polyketides

## Reactions
* Chorismate <=> Isochorismate (R01717, EC 5.4.4.2). Catalysed by isochorismate synthase: dhbC1 (CGERO_04915), dhbC2 (CGERO_09115).
* (2S,3S)-2,3-Dihydro-2,3-dihydroxybenzoate => 2,3-Dihydroxybenzoate. (2S,3S)-2,3-Dihydro-2,3-dihydroxybenzoate + NAD+ <=> 2,3-Dihydroxybenzoate + NADH + H+ (R01505, EC 1.3.1.28). Catalysed by 2,3-dihydro-2,3-dihydroxybenzoate dehydrogenase: entA (CGERO_09105).
* 2,3-Dihydroxybenzoate => Enterochelin. 6 ATP + 3 2,3-Dihydroxybenzoate + 3 L-Serine <=> Enterochelin + 6 AMP + 6 Diphosphate (R07644, EC 6.3.2.14). Catalysed by enterobactin synthetase component D / holo-[acyl-carrier protein] synthase: npt (CGERO_06655); 2,3-dihydroxybenzoate---[aryl-carrier protein] ligase: dhbE1 (CGERO_09120); L-serine---[L-seryl-carrier protein] ligase: entF (CGERO_09140).
